S-adenosyl-L-methionine biosynthesis in Kocuria sediminis

Class: Amino-acid biosynthesis. Proteins placed by automatic annotation (unreviewed entries).

Sub-pathway: S-adenosyl-L-methionine from L-methionine
Step 1 of 1: methionine adenosyltransferase (EC 2.5.1.6). Genes: metK (GMA12_06235, A0A6N8GJ17)
  L-methionine + ATP + H2O = S-adenosyl-L-methionine + phosphate + diphosphate [RHEA:21080]
